Lipoprotein biosynthesis (signal peptide cleavage) in Spiroplasma alleghenense

Class: Protein modification. Proteins placed by automatic annotation (unreviewed entries).

Other members. Genes: lsp (SALLE_v1c06140, A0A345Z3V7)
